Clusters of the STRING functional association network
Organism: Streptomyces seoulensis

Mostly uncharacterized, incl. FemABX peptidyl transferase, and Single-stranded RNA binding: D0Z67_28160, D0Z67_08695, D0Z67_12675, D0Z67_12670, D0Z67_12665, leuE, D0Z67_18060, D0Z67_17665, D0Z67_17655, D0Z67_26720, D0Z67_24590, D0Z67_24595, D0Z67_24600, nfi
Mixed, incl. FemABX peptidyl transferase, and L-threonine transmembrane transporter activity: D0Z67_28160, D0Z67_08695, D0Z67_12675, D0Z67_12670, D0Z67_12665, D0Z67_26720
Mostly uncharacterized, incl. Tetracyclin repressor-like, C-terminal domain, and MHYT domain: D0Z67_11945, D0Z67_11935, D0Z67_11930, GCA_000725795_01799, D0Z67_11925, D0Z67_11910, D0Z67_02620, D0Z67_20580, D0Z67_20585, D0Z67_20590, D0Z67_20595, D0Z67_20610, D0Z67_20625, D0Z67_20635, D0Z67_20640, D0Z67_26485, D0Z67_26490, D0Z67_26495, D0Z67_11025
Mixed, incl. Tetracyclin repressor-like, C-terminal domain, and Phospholipid binding: D0Z67_11945, D0Z67_11935, D0Z67_11930, D0Z67_26485, D0Z67_26490, D0Z67_26495, D0Z67_11025
Mixed, incl. N6-(Delta2-isopentenyl)-adenosine 5-monophosphate phosphoribohydrolase activity, and Alpha/beta hydrolase family: D0Z67_20580, D0Z67_20585, D0Z67_20590, D0Z67_20595, D0Z67_20625
Mixed, incl. Negative regulation of cell division, and Helix-turn-helix XRE-family like proteins: D0Z67_11530, D0Z67_11525, D0Z67_11520, D0Z67_11515, D0Z67_11510, D0Z67_11505
Mixed, incl. Sucrose-6F-phosphate phosphohydrolase, and Metal-dependent hydrolase: D0Z67_15190, D0Z67_25270, D0Z67_25265, D0Z67_06490, D0Z67_06485
Mixed, incl. Sulfur metabolism, and Luciferase-like domain: D0Z67_27455, D0Z67_27660, D0Z67_28565, D0Z67_28570, D0Z67_05280, D0Z67_04185, D0Z67_04180, D0Z67_04165, D0Z67_04160, D0Z67_12435, fbiB, fbiA, D0Z67_02530, D0Z67_02525, ssuB, D0Z67_02515, D0Z67_01245, D0Z67_20100, D0Z67_20105, D0Z67_25220, D0Z67_25215, D0Z67_25210, D0Z67_25205, ssuE, D0Z67_24915, D0Z67_24900, D0Z67_24895, D0Z67_24890, D0Z67_24885, D0Z67_22800, D0Z67_20475, D0Z67_20480, cofC, D0Z67_26330, D0Z67_26335, D0Z67_26350, cysC, D0Z67_23300, D0Z67_23305, D0Z67_23310, D0Z67_23315, D0Z67_23325, cysC-2, D0Z67_06895, D0Z67_00465, D0Z67_22185, D0Z67_22190, D0Z67_22195, D0Z67_23840, cysD, D0Z67_24355, D0Z67_24360, D0Z67_23285, GCA_000725795_05835, D0Z67_23280, D0Z67_23275, D0Z67_23270, D0Z67_23265
Sulfur metabolism, and Luciferase-like domain: D0Z67_27455, D0Z67_28565, D0Z67_28570, D0Z67_02530, D0Z67_02525, ssuB, D0Z67_02515, D0Z67_01245, D0Z67_20100, D0Z67_20105, ssuE, D0Z67_24915, D0Z67_24900, D0Z67_24895, D0Z67_24890, D0Z67_24885, D0Z67_20475, D0Z67_20480, D0Z67_26330, D0Z67_26335, D0Z67_26350, cysC, D0Z67_23300, D0Z67_23305, D0Z67_23310, D0Z67_23315, D0Z67_23325, cysC-2, D0Z67_00465, D0Z67_22185, D0Z67_22190, D0Z67_22195, D0Z67_23840, cysD, D0Z67_23285, GCA_000725795_05835, D0Z67_23280, D0Z67_23275, D0Z67_23270, D0Z67_23265
Sulfur metabolism, and Luciferase-like domain: D0Z67_27455, D0Z67_28565, D0Z67_28570, D0Z67_02530, D0Z67_02525, ssuB, D0Z67_02515, D0Z67_20100, D0Z67_20105, ssuE, D0Z67_24915, D0Z67_24900, D0Z67_24895, D0Z67_24890, D0Z67_24885, D0Z67_20475, cysC, D0Z67_23300, D0Z67_23305, D0Z67_23310, D0Z67_23315, D0Z67_23325, cysC-2, D0Z67_00465, D0Z67_22185, D0Z67_22190, D0Z67_22195, D0Z67_23840, cysD, D0Z67_23285, GCA_000725795_05835, D0Z67_23280, D0Z67_23275, D0Z67_23270, D0Z67_23265
Sulfur metabolism, and Luciferase-like domain: D0Z67_27455, D0Z67_28565, D0Z67_28570, D0Z67_02530, D0Z67_02525, ssuB, D0Z67_02515, D0Z67_20100, D0Z67_20105, ssuE, D0Z67_24915, D0Z67_24900, D0Z67_24895, D0Z67_24890, D0Z67_24885, D0Z67_20475, D0Z67_00465, D0Z67_22185, D0Z67_22190, D0Z67_22195
Sulfur metabolism: D0Z67_02530, D0Z67_02525, ssuB, D0Z67_02515, ssuE, D0Z67_24915, D0Z67_24900, D0Z67_24895, D0Z67_24890, D0Z67_24885, D0Z67_00465, D0Z67_22185, D0Z67_22190, D0Z67_22195
Mixed, incl. Aliphatic sulfonates-binding protein, and NADPH-dependent FMN reductase: D0Z67_02530, D0Z67_02525, ssuB, D0Z67_02515, ssuE, D0Z67_24915
Mixed, incl. Pyridoxal phosphate metabolic process, and Holliday junction helicase complex: D0Z67_04525, D0Z67_04515, D0Z67_04510, D0Z67_04505, D0Z67_04500, pdxS, pdxT, D0Z67_04485, ruvC, ruvA, ruvB, pdxH, D0Z67_12485
Mixed, incl. Adenylyltransferase complex, and Sulfate assimilation: cysC, D0Z67_23300, D0Z67_23305, D0Z67_23310, cysC-2, D0Z67_23840, cysD, D0Z67_23285, GCA_000725795_05835, D0Z67_23280, D0Z67_23275, D0Z67_23270, D0Z67_23265
Sulfate assimilation, and Sulphate adenylyltransferase, large subunit: cysC, D0Z67_23300, D0Z67_23305, D0Z67_23310, D0Z67_23840
Mixed, incl. Holliday junction helicase complex, and Glycosyl transferase 4-like: D0Z67_04515, D0Z67_04510, D0Z67_04505, D0Z67_04500, D0Z67_04485, ruvC, ruvA, ruvB
Mixed, incl. Siroheme metabolic process, and Aliphatic sulfonates-binding protein: GCA_000725795_05835, D0Z67_23280, D0Z67_23275, D0Z67_23270, D0Z67_23265
Mixed, incl. F420-0 metabolic process, and Luciferase-like domain: D0Z67_27660, D0Z67_05280, D0Z67_04185, D0Z67_04180, D0Z67_04165, D0Z67_04160, D0Z67_12435, fbiB, fbiA, D0Z67_25220, D0Z67_25215, D0Z67_25210, D0Z67_25205, D0Z67_22800, cofC, D0Z67_06895, D0Z67_24355, D0Z67_24360
Mixed, incl. F420-0 metabolic process, and Luciferase-like domain: D0Z67_27660, D0Z67_05280, D0Z67_04185, D0Z67_04180, D0Z67_04165, D0Z67_04160, D0Z67_12435, fbiB, fbiA, D0Z67_22800, cofC, D0Z67_24355, D0Z67_24360
F420-0 metabolic process, and F420H(2)-dependent quinone reductase: D0Z67_27660, D0Z67_05280, D0Z67_12435, fbiB, fbiA, cofC
Mixed, incl. Outer membrane, and Side of membrane: D0Z67_25220, D0Z67_25215, D0Z67_25210, D0Z67_25205, D0Z67_06895
Mixed, incl. Amino acid ABC transporter, permease protein, 3-TM domain, and Bacterial periplasmic substrate-binding proteins: D0Z67_19705, D0Z67_19710, D0Z67_19715, D0Z67_24955, D0Z67_24950, D0Z67_24945, D0Z67_24940, D0Z67_24935, D0Z67_24930, D0Z67_24925, D0Z67_24920, D0Z67_24910, thpD, ectC, ectB, ectA, D0Z67_06270, D0Z67_06265, D0Z67_06260, D0Z67_06255, D0Z67_06250, D0Z67_10440, D0Z67_10445, D0Z67_10450, ehuB, ehuC, ehuD, ehuA, D0Z67_23725, D0Z67_23730, D0Z67_23735, D0Z67_23740, D0Z67_21920, D0Z67_21925, D0Z67_21930, D0Z67_21935
Mixed, incl. Amino acid ABC transporter, permease protein, 3-TM domain, and Bacterial periplasmic substrate-binding proteins: D0Z67_19705, D0Z67_19710, D0Z67_19715, D0Z67_24955, D0Z67_24950, D0Z67_24945, D0Z67_24940, D0Z67_24935, D0Z67_24930, D0Z67_24925, D0Z67_24920, D0Z67_24910, D0Z67_06270, D0Z67_06265, D0Z67_06260, D0Z67_10440, D0Z67_10445, D0Z67_10450, ehuB, ehuC, ehuD, ehuA, D0Z67_23725, D0Z67_23730, D0Z67_23735, D0Z67_23740, D0Z67_21920, D0Z67_21925, D0Z67_21930, D0Z67_21935
Amino acid ABC transporter, permease protein, 3-TM domain, and ABC-type amino acid transport system, ATPase component, HisP-type: D0Z67_19705, D0Z67_19710, D0Z67_19715, D0Z67_24910, D0Z67_06270, D0Z67_06265, D0Z67_06260, D0Z67_10440, D0Z67_10445, D0Z67_10450, ehuB, ehuC, ehuD, ehuA, D0Z67_23725, D0Z67_23730, D0Z67_23735, D0Z67_23740, D0Z67_21920, D0Z67_21925, D0Z67_21930, D0Z67_21935
Amino acid ABC transporter, permease protein, 3-TM domain, and ABC-type amino acid transport system, ATPase component, HisP-type: D0Z67_19705, D0Z67_19710, D0Z67_19715, D0Z67_24910, D0Z67_06270, D0Z67_06265, D0Z67_06260, D0Z67_23725, D0Z67_23730, D0Z67_23735, D0Z67_23740, D0Z67_21920, D0Z67_21925, D0Z67_21930, D0Z67_21935
ABC transporter membrane protein permease protein ArtM/GltK/GlnP/TcyL/YhdX-like, and Ligand-gated channel activity: D0Z67_23725, D0Z67_23730, D0Z67_23735, D0Z67_23740, D0Z67_21920, D0Z67_21925, D0Z67_21930, D0Z67_21935
Mixed, incl. ABC transporter membrane protein permease protein ArtM/GltK/GlnP/TcyL/YhdX-like, and D-isomer specific 2-hydroxyacid dehydrogenase, NAD-binding domain conserved site: D0Z67_10445, D0Z67_10450, ehuB, ehuC, ehuD, ehuA
Bacterial periplasmic substrate-binding proteins, and ABC-type amino acid transport system, ATPase component, HisP-type: D0Z67_24940, D0Z67_24935, D0Z67_24930, D0Z67_24925, D0Z67_24920
Ectoine metabolic process, and Cell wall: thpD, ectC, ectB, ectA, D0Z67_06255, D0Z67_06250
Mostly uncharacterized, incl. SepF-like superfamily, and AAA domain: D0Z67_07725, D0Z67_17505, D0Z67_17500, D0Z67_17495, D0Z67_22695, D0Z67_22700, sepF, D0Z67_22725, D0Z67_22730, D0Z67_22735, D0Z67_22740, D0Z67_22750, D0Z67_26285
Mixed, incl. SepF-like superfamily, and Nucleoside triphosphate catabolic process: sepF, D0Z67_22725, D0Z67_22730, D0Z67_22735, D0Z67_22740
Mixed, incl. AAA domain, and Methyltransferase domain: D0Z67_07725, D0Z67_17505, D0Z67_17500, D0Z67_17495, D0Z67_22750, D0Z67_26285
Mixed, incl. Peptide transport, and Peptide transmembrane transporter activity: D0Z67_05200, D0Z67_05195, GCA_000725795_02204, GCA_000725795_02658, D0Z67_18915, D0Z67_18925, D0Z67_18930, D0Z67_18935, D0Z67_18940, D0Z67_18945, D0Z67_18950, D0Z67_18955, D0Z67_18960, D0Z67_18965, D0Z67_18970, D0Z67_18975, D0Z67_18980, D0Z67_18985, D0Z67_18990, D0Z67_18995, D0Z67_19000, D0Z67_19260, D0Z67_19265, D0Z67_19270, D0Z67_19275, D0Z67_20505, D0Z67_20510, D0Z67_20515, D0Z67_20520, D0Z67_20525, D0Z67_20530, D0Z67_20535, GCA_000725795_03525, D0Z67_20545, D0Z67_20550, D0Z67_03590
Peptide transport, and Peptide transmembrane transporter activity: D0Z67_05200, D0Z67_05195, GCA_000725795_02204, GCA_000725795_02658, D0Z67_18915, D0Z67_18925, D0Z67_18930, D0Z67_18935, D0Z67_18940, D0Z67_18945, D0Z67_18950, D0Z67_18955, D0Z67_18960, D0Z67_18965, D0Z67_18970, D0Z67_18975, D0Z67_18980, D0Z67_18985, D0Z67_18990, D0Z67_18995, D0Z67_19000, D0Z67_19260, D0Z67_19265, D0Z67_19270, D0Z67_19275, D0Z67_20520, D0Z67_20525, D0Z67_20530, D0Z67_20535, GCA_000725795_03525, D0Z67_03590
Peptide transport, and Solute-binding protein family 5: D0Z67_05200, D0Z67_18915, D0Z67_18925, D0Z67_18930, D0Z67_18935, D0Z67_18940, D0Z67_18945, D0Z67_18950, D0Z67_18955, D0Z67_18960, D0Z67_18965, D0Z67_18970, D0Z67_18980, D0Z67_18985, D0Z67_18990, D0Z67_18995, D0Z67_19000, D0Z67_19260, D0Z67_19265, D0Z67_19270, D0Z67_19275, D0Z67_20520, D0Z67_20525, D0Z67_20530, D0Z67_20535, GCA_000725795_03525
Peptide transport, and ABC transporter type 1, GsiC-like, N-terminal domain: D0Z67_18915, D0Z67_18925, D0Z67_18930, D0Z67_18935, D0Z67_18940, D0Z67_18945, D0Z67_18950, D0Z67_18955, D0Z67_18960, D0Z67_18965, D0Z67_18970, D0Z67_18980, D0Z67_18985, D0Z67_18990, D0Z67_18995, D0Z67_19000, D0Z67_19260, D0Z67_19265, D0Z67_19270, D0Z67_19275
Peptide transport, and ABC transporter type 1, GsiC-like, N-terminal domain: D0Z67_18915, D0Z67_18950, D0Z67_18955, D0Z67_18960, D0Z67_18965, D0Z67_18970, D0Z67_19260, D0Z67_19265, D0Z67_19270, D0Z67_19275
Solute-binding protein family 5, and Oligopeptide transport permease C-like, N-terminal domain: D0Z67_18915, D0Z67_19260, D0Z67_19265, D0Z67_19270, D0Z67_19275
Oligopeptide/dipeptide ABC transporter, C-terminal, and ABC transporter type 1, GsiC-like, N-terminal domain: D0Z67_18950, D0Z67_18955, D0Z67_18960, D0Z67_18965, D0Z67_18970
